# Cellular respiration > oxidative phosphorylation > cytochrome c reductase complex

Organism: Beta vulgaris subsp. vulgaris
Source: MapMan bin assignment (MapMan store resource 534)

Cellular respiration > oxidative phosphorylation > cytochrome c reductase complex > component cytochrome b (1):
cob

Cellular respiration > oxidative phosphorylation > cytochrome c reductase complex > component cytochrome c1 (1):
bv5_116480_apqn

Cellular respiration > oxidative phosphorylation > cytochrome c reductase complex > peptidase component MPP heterodimer (3):
bv2_047660_oetn, bv8_197860_wehf, bv6_136830_deem

Cellular respiration > oxidative phosphorylation > cytochrome c reductase complex > Rieske iron-sulphur component UCR1 (1):
bv6_151780_hutn

Cellular respiration > oxidative phosphorylation > cytochrome c reductase complex > component QCR7 (1):
- bv2_043200_faek

Cellular respiration > oxidative phosphorylation > cytochrome c reductase complex > component QCR8 (2):
- bv1_017370_udfw
- bv_021550_szhn

Cellular respiration > oxidative phosphorylation > cytochrome c reductase complex > component QCR9 (1):
- bv7_159500_weqy

Cellular respiration > oxidative phosphorylation > cytochrome c reductase complex > component QCR10 (1):
bv2_038800_cxqo

Identifier: 2.4.3
Parent bin: Cellular respiration > oxidative phosphorylation
Child terms with annotated genes: Cellular respiration > oxidative phosphorylation > cytochrome c reductase complex > component cytochrome b (1); Cellular respiration > oxidative phosphorylation > cytochrome c reductase complex > component cytochrome c1 (1); Cellular respiration > oxidative phosphorylation > cytochrome c reductase complex > peptidase component MPP heterodimer (3); Cellular respiration > oxidative phosphorylation > cytochrome c reductase complex > Rieske iron-sulphur component UCR1 (1); Cellular respiration > oxidative phosphorylation > cytochrome c reductase complex > component QCR7 (1); Cellular respiration > oxidative phosphorylation > cytochrome c reductase complex > component QCR8 (2); Cellular respiration > oxidative phosphorylation > cytochrome c reductase complex > component QCR9 (1); Cellular respiration > oxidative phosphorylation > cytochrome c reductase complex > component QCR10 (1)
